IMP biosynthesis via de novo pathway in Anopheles gambiae

Class: Purine metabolism. Proteins placed by automatic annotation (unreviewed entries).

Sub-pathway: 5-amino-1-(5-phospho-D-ribosyl)imidazole from N(2)-formyl-N(1)-(5-phospho-D-ribosyl)glycinamide
Step 2 of 2: phosphoribosylformylglycinamidine cyclo-ligase (EC 6.3.3.1); phosphoribosylamine--glycine ligase (EC 6.3.4.13); phosphoribosylglycinamide formyltransferase 1 (EC 2.1.2.2). Genes: 1279199 (Q7Q1H5)
  2-formamido-N(1)-(5-O-phospho-beta-D-ribosyl)acetamidine + ATP = 5-amino-1-(5-phospho-beta-D-ribosyl)imidazole + ADP + phosphate + H(+) [RHEA:23032]
  5-phospho-beta-D-ribosylamine + glycine + ATP = N(1)-(5-phospho-beta-D-ribosyl)glycinamide + ADP + phosphate + H(+) [RHEA:17453]
  N(1)-(5-phospho-beta-D-ribosyl)glycinamide + (6R)-10-formyltetrahydrofolate = N(2)-formyl-N(1)-(5-phospho-beta-D-ribosyl)glycinamide + (6S)-5,6,7,8-tetrahydrofolate + H(+) [RHEA:15053]

Sub-pathway: 5-amino-1-(5-phospho-D-ribosyl)imidazole-4-carboxamide from 5-amino-1-(5-phospho-D-ribosyl)imidazole-4-carboxylate
Step 2 of 2: adenylosuccinate lyase (EC 4.3.2.2). Genes: 1273584 (Q7QBZ6)
  (2S)-2-[5-amino-1-(5-phospho-beta-D-ribosyl)imidazole-4-carboxamido]succinate = 5-amino-1-(5-phospho-beta-D-ribosyl)imidazole-4-carboxamide + fumarate [RHEA:23920]
  N(6)-(1,2-dicarboxyethyl)-AMP = fumarate + AMP [RHEA:16853]

Sub-pathway: IMP from 5-formamido-1-(5-phospho-D-ribosyl)imidazole-4-carboxamide
Step 1 of 1: IMP cyclohydrolase (EC 3.5.4.10); phosphoribosylaminoimidazolecarboxamide formyltransferase (EC 2.1.2.3). Genes: 1281753 (Q7PXI8)
  IMP + H2O = 5-formamido-1-(5-phospho-D-ribosyl)imidazole-4-carboxamide [RHEA:18445]
  (6R)-10-formyltetrahydrofolate + 5-amino-1-(5-phospho-beta-D-ribosyl)imidazole-4-carboxamide = 5-formamido-1-(5-phospho-D-ribosyl)imidazole-4-carboxamide + (6S)-5,6,7,8-tetrahydrofolate [RHEA:22192]
  10-formyldihydrofolate + 5-amino-1-(5-phospho-beta-D-ribosyl)imidazole-4-carboxamide = 5-formamido-1-(5-phospho-D-ribosyl)imidazole-4-carboxamide + 7,8-dihydrofolate [RHEA:59144]

Sub-pathway: N(1)-(5-phospho-D-ribosyl)glycinamide from 5-phospho-alpha-D-ribose 1-diphosphate
Step 1 of 2: amidophosphoribosyltransferase (EC 2.4.2.14). Genes: 1272085 (F5HJQ3)
  5-phospho-beta-D-ribosylamine + L-glutamate + diphosphate = 5-phospho-alpha-D-ribose 1-diphosphate + L-glutamine + H2O [RHEA:14905]

Not placed at a step:
Other members. Genes: 1272084 (Q7PRW1), 1281370 (Q7PYT0)
